# Sulfur relay system - Bartonella bacilliformis
KEGG pathway bbk04122
Organism: Bartonella bacilliformis (Prokaryotes > Bacteria > Alphaproteobacteria > Bartonella)
The steps and any description are KEGG's general ones. This genome's genes are matched to them by orthology.
Class: Genetic Information Processing > Folding, sorting and degradation

Genes:
  BARBAKC583_0809: aminotransferase, class V [K04487; EC 2.8.1.7]
  trmU (BARBAKC583_1016): tRNA (5-methylaminomethyl-2-thiouridylate)-methyltransferase [K00566; EC 2.8.1.13]
  thiS (BARBAKC583_0444): thiamine biosynthesis protein ThiS [K03154]
